Organism: Arabidopsis thaliana
Source: MapMan bin assignment (Mercator4 X4, Ensembl Plants 39)

Genes assigned to this bin (2):
- AT1G67580 (Protein kinase superfamily protein)
- AT5G63370 (Protein kinase superfamily protein)

MapMan bin: Cell cycle > regulation > cyclin-dependent kinase complex > CDKG catalytic component
Identifier: 13.1.2.7
Parent bin: Cell cycle > regulation > cyclin-dependent kinase complex
